Organism: Rattus norvegicus (translated from human by orthology)

Regulation collected from pathway and interaction resources:
1. [this gene product] acts on [this gene product] [HPRD, SPIKE; PMID 16357834, 15944191]
2. [this gene product] induces transcription of [this gene product] [ExTRI, Pavlidis2021; PMID 15944191, 19862821, 9778044]
3. D3ZKY4 represses transcription of [this gene product] [ExTRI, NTNU.Curated; PMID 23639443]
4. Myc (Myc proto-oncogene protein) induces transcription of [this gene product] [TRRUST, DoRothEA confidence D; PMID 20618946]
5. Pbx1 induces transcription of [this gene product] [ExTRI, Pavlidis2021; PMID 15944191]
6. Rbpj represses transcription of [this gene product] [TFactS; PMID 15979417]
7. Binding partners, no direction known: Meis1 [HINT, HPRD; PMID 16357834, 19559479, 11342305]; Ppp1cc [HINT, SPIKE; PMID 19250647, 9009195]

Target: A6JHH9
Identifier: A6JHH9